Mitochondrial fatty acid beta-oxidation in Neodrepanis coruscans

Class: Lipid metabolism. Proteins placed by automatic annotation (unreviewed entries).

Member: long-chain-acyl-CoA dehydrogenase (EC 1.3.8.8). Genes: Acadl (NEOCOR_R06568, A0A7L2RSN9)
  hexanoyl-CoA + oxidized [electron-transfer flavoprotein] + H(+) = (2E)-hexenoyl-CoA + reduced [electron-transfer flavoprotein] [RHEA:43464]
  tetradecanoyl-CoA + oxidized [electron-transfer flavoprotein] + H(+) = (2E)-tetradecenoyl-CoA + reduced [electron-transfer flavoprotein] [RHEA:47316]
  oxidized [electron-transfer flavoprotein] + hexadecanoyl-CoA + H(+) = (2E)-hexadecenoyl-CoA + reduced [electron-transfer flavoprotein] [RHEA:43448]
  dodecanoyl-CoA + oxidized [electron-transfer flavoprotein] + H(+) = (2E)-dodecenoyl-CoA + reduced [electron-transfer flavoprotein] [RHEA:47296]
  decanoyl-CoA + oxidized [electron-transfer flavoprotein] + H(+) = (2E)-decenoyl-CoA + reduced [electron-transfer flavoprotein] [RHEA:48176]
  octanoyl-CoA + oxidized [electron-transfer flavoprotein] + H(+) = (2E)-octenoyl-CoA + reduced [electron-transfer flavoprotein] [RHEA:48180]
  a long-chain 2,3-saturated fatty acyl-CoA + oxidized [electron-transfer flavoprotein] + H(+) = a long-chain (2E)-enoyl-CoA + reduced [electron-transfer flavoprotein] [RHEA:17721]
  eicosanoyl-CoA + oxidized [electron-transfer flavoprotein] + H(+) = (2E)-eicosenoyl-CoA + reduced [electron-transfer flavoprotein] [RHEA:47236]
  octadecanoyl-CoA + oxidized [electron-transfer flavoprotein] + H(+) = (2E)-octadecenoyl-CoA + reduced [electron-transfer flavoprotein] [RHEA:47240]
  oxidized [electron-transfer flavoprotein] + (9Z)-octadecenoyl-CoA + H(+) = (2E,9Z)-octadecadienoyl-CoA + reduced [electron-transfer flavoprotein] [RHEA:47300]
  docosanoyl-CoA + oxidized [electron-transfer flavoprotein] + H(+) = (2E)-docosenoyl-CoA + reduced [electron-transfer flavoprotein] [RHEA:47228]
  (5Z)-tetradecenoyl-CoA + oxidized [electron-transfer flavoprotein] + H(+) = (2E,5Z)-tetradecadienoyl-CoA + reduced [electron-transfer flavoprotein] [RHEA:47448]
  tetracosanoyl-CoA + oxidized [electron-transfer flavoprotein] + H(+) = (2E)-tetracosenoyl-CoA + reduced [electron-transfer flavoprotein] [RHEA:47232]
